adenosine ribonucleotides de novo biosynthesis

Organism: Phyllostachys edulis
Source: MosobambooCyc enzyme list, placed on PMN pathways by enzyme name (computationally predicted pathway/genome database)

Reaction steps:
1. L-aspartate + IMP + GTP => adenylosuccinate + phosphate + GDP + 2 H+ (EC 6.3.4.4; ADENYLOSUCCINATE-SYNTHASE-RXN)
   enzyme: adenylosuccinate synthetase, encoded by PH02Gene27885, PH02Gene33721, PH02Gene23041
2. adenylosuccinate => AMP + fumarate (EC 4.3.2.2; AMPSYN-RXN)
   enzyme: adenylosuccinate lyase, encoded by PH02Gene07763, PH02Gene40659, PH02Gene49362, PH02Gene19691
3. ATP + AMP <=> 2 ADP (EC 2.7.4.3; ADENYL-KIN-RXN)
   enzyme: adenylate kinase, encoded by PH02Gene20524, PH02Gene20525, PH02Gene44408, PH02Gene18850, PH02Gene38636, PH02Gene05869, PH02Gene07407, PH02Gene30024, PH02Gene12313, PH02Gene14360, PH02Gene24700, PH02Gene46875, PH02Gene45761, PH02Gene31541, PH02Gene16139, PH02Gene30056, PH02Gene24622, PH02Gene32574, PH02Gene20602, PH02Gene00355, PH02Gene46257, PH02Gene50920, PH02Gene49465

Genes (30): PH02Gene27885, PH02Gene33721, PH02Gene23041, PH02Gene07763, PH02Gene40659, PH02Gene49362, PH02Gene19691, PH02Gene20524, PH02Gene20525, PH02Gene44408, PH02Gene18850, PH02Gene38636, PH02Gene05869, PH02Gene07407, PH02Gene30024, PH02Gene12313, PH02Gene14360, PH02Gene24700, PH02Gene46875, PH02Gene45761, PH02Gene31541, PH02Gene16139, PH02Gene30056, PH02Gene24622, PH02Gene32574, PH02Gene20602, PH02Gene00355, PH02Gene46257, PH02Gene50920, PH02Gene49465

Identifier: PWY-7219
Pathway class: Purine Riboucleotide De Novo Biosynthesis
Part of: superpathway of purine nucleotides de novo biosynthesis I; superpathway of adenosine nucleotides de novo biosynthesis I
Linked pathways: IMP -> Inosine-5'-phosphate Biosynthesis; L-aspartate -> L-aspartate biosynthesis; ADP -> ATP biosynthesis -> adenosine deoxyribonucleotides de novo biosynthesis I
Evidence in the reference record: experimental

Summary (from the reference record of this pathway):
The first purine nucleotide that is synthesized de novo is IMP (IMP). IMP is converted to adenylo-succinate by the enzyme adenylosuccinate synthetase, and the later is converted to the first adenosine nucleotide, AMP (AMP), by the action of adenylosuccinate lyase. AMP is phosphorylated to ADP and subsequently to ATP. The first reaction is catalyzed by adenylate kinase. Reactions that convert ADP to ATP are numerous and found in multiple pathways, including fueling pathways such as anaerobic respiration, TCA-cycle based aerobic respiration, fermentation, and glycolysis. However, a major source for this conversion is the ATP synthase complex, which is membrane bound and utilizes the proton gradient across membranes to phosphorylate ADP. This is the reaction depicted in this pathway. ADP can also be converted to the deoxy form. In bacterial systems genetic studies indicate that the majority of de novo purine biosynthetic genes are unlinked but may act as a single unit of regulation controlled by the `purR' repressor protein [PMID 2404765].
